Organism: Paracoccus aestuarii. Proteins placed by automatic annotation (unreviewed entries).

Member: apolipoprotein N-acyltransferase (EC 2.3.1.269). Genes: lnt (D3P06_14925, A0A418ZS32)
  N-terminal S-1,2-diacyl-sn-glyceryl-L-cysteinyl-[lipoprotein] + a glycerophospholipid = N-acyl-S-1,2-diacyl-sn-glyceryl-L-cysteinyl-[lipoprotein] + a 2-acyl-sn-glycero-3-phospholipid + H(+) [RHEA:48228]

Pathway: lipoprotein biosynthesis (N-acyl transfer) (protein modification) in Paracoccus aestuarii.
